Organism: Comamonas aquatica DA1877. Proteins placed by automatic annotation (unreviewed entries).

Sub-pathway: CDP-diacylglycerol from sn-glycerol 3-phosphate
Step 3 of 3: phosphatidate cytidylyltransferase (EC 2.7.7.41). Genes: AX13_16565 (A0A014MFK0)
  a 1,2-diacyl-sn-glycero-3-phosphate + CTP + H(+) = a CDP-1,2-diacyl-sn-glycerol + diphosphate [RHEA:16229]

Pathway: CDP-diacylglycerol biosynthesis (phospholipid metabolism) in Comamonas aquatica DA1877.
